Organism: Rhizobium rosettiformans. Proteins placed by automatic annotation (unreviewed entries).

Sub-pathway: isocitrate from oxaloacetate
Step 1 of 2: citrate synthase (unknown stereospecificity) (EC 2.3.3.16); citrate (Si)-synthase (EC 2.3.3.1). Genes: HNR26_002473 (A0A7W8MDN1)
  oxaloacetate + acetyl-CoA + H2O = citrate + CoA + H(+) [RHEA:16845]
Step 2 of 2: aconitate hydratase (EC 4.2.1.3); 2-methylisocitrate dehydratase (EC 4.2.1.99). Genes: HNR26_001552 (A0A7W8MCS4)
  citrate = D-threo-isocitrate [RHEA:10336]
  (2S,3R)-3-hydroxybutane-1,2,3-tricarboxylate = 2-methyl-cis-aconitate + H2O [RHEA:17941]

Sub-pathway: succinate from succinyl-CoA (ligase route)
Step 1 of 1: succinate--CoA ligase (ADP-forming) (EC 6.2.1.5); succinate--CoA ligase (GDP-forming) (EC 6.2.1.4). Genes: sucD (HNR26_001755, A0A7W8HPL7)
  succinate + ATP + CoA = succinyl-CoA + ADP + phosphate [RHEA:17661]
  GTP + succinate + CoA = succinyl-CoA + GDP + phosphate [RHEA:22120]
Step 1 of 1: succinate--CoA ligase (ADP-forming) (EC 6.2.1.5); succinate--CoA ligase (GDP-forming) (EC 6.2.1.4); malate--CoA ligase (EC 6.2.1.9). Genes: sucC (HNR26_001754, A0A7W8HQK5)
  succinate + ATP + CoA = succinyl-CoA + ADP + phosphate [RHEA:17661]
  GTP + succinate + CoA = succinyl-CoA + GDP + phosphate [RHEA:22120]
  (S)-malate + ATP + CoA = (S)-malyl-CoA + ADP + phosphate [RHEA:26193]

Sub-pathway: fumarate from succinate (eukaryal route)
Step 1 of 1: succinate dehydrogenase (EC 1.3.5.1). Genes: HNR26_001749 (A0A7W8HP49), HNR26_001750 (A0A7W8HPA9)
  a quinone + succinate = fumarate + a quinol [RHEA:40523]

Sub-pathway: (S)-malate from fumarate
Step 1 of 1: fumarate hydratase (EC 4.2.1.2). Genes: fumC (HNR26_003078, A0A7W8ME06)
  (S)-malate = fumarate + H2O [RHEA:12460]

Not placed at a step:
Other members. Genes: HNR26_001748 (A0A7W8HQZ7), HNR26_004671 (A0A7W8HUM4), HNR26_004095 (A0A7W8HV37)

Pathway: tricarboxylic acid cycle (carbohydrate metabolism) in Rhizobium rosettiformans.
